# Cellular respiration > tricarboxylic acid cycle > succinate dehydrogenase complex > assembly > assembly factor (SDHAF4)

Organism: Beta vulgaris subsp. vulgaris
Source: MapMan bin assignment (MapMan store resource 534)

Genes assigned to this bin (1):
- bv9_214030_skfx

Identifier: 2.3.6.2.2
Parent bin: Cellular respiration > tricarboxylic acid cycle > succinate dehydrogenase complex > assembly
